TRNA-queuosine biosynthesis in Paroceanicella profunda

Class: tRNA modification. Proteins placed by automatic annotation (unreviewed entries).

Member: preQ1 synthase (EC 1.7.1.13). Genes: queF (FDP22_21350, A0A5B8G391)
  7-aminomethyl-7-carbaguanine + 2 NADP(+) = 7-cyano-7-carbaguanine + 2 NADPH + 3 H(+) [RHEA:13409]
Member: tRNA-guanosine(34) preQ1 transglycosylase (EC 2.4.2.29). Genes: tgt (FDP22_16660, A0A5B8G1Y1)
  7-aminomethyl-7-carbaguanine + guanosine(34) in tRNA = 7-aminomethyl-7-carbaguanosine(34) in tRNA + guanine [RHEA:24104]
Member: S-adenosylmethionine:tRNA ribosyltransferase-isomerase (EC 2.4.99.17). Genes: queA (FDP22_13015, A0A5B8FW04)
  7-aminomethyl-7-carbaguanosine(34) in tRNA + S-adenosyl-L-methionine = epoxyqueuosine(34) in tRNA + adenine + L-methionine + 2 H(+) [RHEA:32155]
Member: epoxyqueuosine reductase (EC 1.17.99.6). Genes: queG (FDP22_13495, A0A5B8FHX5)
  epoxyqueuosine(34) in tRNA + AH2 = queuosine(34) in tRNA + A + H2O [RHEA:32159]
